Photosynthesis > photophosphorylation > photosystem II > assembly > HCF244-OHP assembly factor complex > scaffold component HCF244
Actinidia chinensis, MapMan bin assignment (PLAZA 5.0)

Identifier: 1.1.1.3.7.1
Parent bin: Photosynthesis > photophosphorylation > photosystem II > assembly > HCF244-OHP assembly factor complex

Genes assigned to this bin (2):
- Actinidia18011
- Actinidia20559
